# Xylene degradation - Parasphingopyxis algicola
KEGG pathway palg00622
Organism: Parasphingopyxis algicola (Prokaryotes > Bacteria > Alphaproteobacteria > Parasphingopyxis)
Genes are placed on KEGG's reference pathway by orthology. The organism may not use every step.
Class: Metabolism > Xenobiotics biodegradation and metabolism

[Reactions]
2-Hydroxy-2,4-pentadienoate => 4-Hydroxy-2-oxopentanoate. 2-Hydroxy-2,4-pentadienoate + H2O <=> 4-Hydroxy-2-oxopentanoate (R02601, EC 4.2.1.80). Catalysed by 2-oxopent-4-enoate/cis-2-oxohex-4-enoate hydratase: HFP57_16665.
4-Hydroxy-2-oxopentanoate => Pyruvate + Acetaldehyde. Acetaldehyde + Pyruvate <=> 4-Hydroxy-2-oxopentanoate (R00750, EC 4.1.3.39). Catalysed by 4-hydroxy 2-oxovalerate aldolase: dmpG (HFP57_16675).
Acetaldehyde <=> Acetyl-CoA. Acetaldehyde + CoA + NAD+ <=> Acetyl-CoA + NADH + H+ (R00228, EC 1.2.1.10). Catalysed by acetaldehyde dehydrogenase: HFP57_16670.
2-Hydroxy-5-methyl-cis,cis-muconate <=> 2-Oxo-5-methyl-cis-muconate (R05389, EC 5.3.2.6). Catalysed by 4-oxalocrotonate tautomerase: HFP57_15835.
2-Hydroxy-cis-hex-2,4-dienoate => 4-Hydroxy-2-oxohexanoic acid. 2-Hydroxy-cis-hex-2,4-dienoate + H2O <=> 4-Hydroxy-2-oxohexanoic acid (R05864, EC 4.2.1.132). Catalysed by 2-oxopent-4-enoate/cis-2-oxohex-4-enoate hydratase: HFP57_16665.
